# ABC transporters - Lactobacillus apis
KEGG pathway lapi02010
Organism: Lactobacillus apis (Prokaryotes > Bacteria > Bacilli > Lactobacillus)
Projected from a reference pathway through KEGG orthologs, so not all of it need apply to this organism.
Only part of this genome's gene assignments is listed here.
Class: Environmental Information Processing > Membrane transport

[Interactions and regulation (reference wiring, genes placed by orthology)]
- Orthophosphate is linked to the complex of pstB/DKL56_05645 [pstB] + pstA + pstC + DKL56_05665 [pstS] (relation type not given).
- Orthophosphoric monoester is linked to the complex of phnC + phnE + DKL56_07185 [phnD]/DKL56_07190 [phnD] (relation type not given).
- L-Aspartate/L-Glutamate/L-Glutamine is linked to the complex of DKL56_02055 [peb1A]/DKL56_05105 [peb1A] + DKL56_02060 [peb1B] group (DKL56_02060 [peb1B], DKL56_02065 [peb1B], DKL56_05095 [peb1B], DKL56_05100 [peb1B]) + DKL56_02050 [peb1C]/DKL56_05110 [peb1C] (relation type not given).
- L-Arginine/L-Lysine/L-Histidine is linked to the complex of DKL56_06920 [artQ] + glnQ (relation type not given).
- Maltose/Maltodextrin is linked to DKL56_01125 [msmX] (relation type not given).
- Betaine/Choline/L-Proline is linked to the complex of DKL56_00960 [opuA]/DKL56_02560 [opuA] + DKL56_02565 [opuBD]/DKL56_02575 [opuBD] + DKL56_00955 [opuC]/DKL56_02570 [opuC] (relation type not given).
- Galactose oligosaccharide/Cyclomaltodextrin/Maltodextrin is linked to DKL56_01125 [msmX] (relation type not given).
- L-Lysine is linked to the complex of DKL56_00590 [lysY] + DKL56_00595 [lysX1] (relation type not given).
- L-Valine/L-Leucine/L-Isoleucine is linked to the complex of DKL56_00790 [livF] + DKL56_00785 [livG] + DKL56_00780 [livM] + DKL56_00775 [livH] + DKL56_00770 [livK] (relation type not given).
- Melibiose/Raffinose/Isomaltotriose is linked to DKL56_01125 [msmX] (relation type not given).
- Mannitol/D-Sorbitol is linked to DKL56_01125 [msmX] (relation type not given).
- D-Methionine is linked to the complex of DKL56_04310 [metN] + DKL56_04305 [metI] + DKL56_04315 [metQ] (relation type not given).
- Sucrose/Maltose/alpha,alpha-Trehalose is linked to DKL56_01125 [msmX] (relation type not given).
- Oligopeptide is linked to the complex of DKL56_02105 [oppF] + DKL56_02100 [oppD] + DKL56_02095 [oppC] + DKL56_02090 [oppB] + DKL56_02080 [oppA]/DKL56_02085 [oppA] (relation type not given).
- Cellobiose is linked to DKL56_01125 [msmX] (relation type not given).
- alpha-1,5-L-Arabinobiose/alpha-1,5-L-Arabinotriose/alpha-1,5-L-Arabinotetraose is linked to DKL56_01125 [msmX] (relation type not given).
- Chitobiose is linked to DKL56_01125 [msmX] (relation type not given).
- D-Glucose/D-Mannose is linked to DKL56_01125 [msmX] (relation type not given).
- Adenosine/Inosine/Uridine is linked to the complex of DKL56_06705 [bmpA]/DKL56_06710 [bmpA] + DKL56_06690 [nupC] + DKL56_06700 [nupA] + DKL56_06695 [nupB] (relation type not given).
- Biotin is linked to the complex of DKL56_00510 [ecfT]/DKL56_06000 [ecfT] + DKL56_06010 [ecfA1] + DKL56_06005 [ecfA2] (relation type not given).

[Genes]
- DKL56_00785: ABC transporter ATP-binding protein [K01995]
- DKL56_00790: ABC transporter ATP-binding protein [K01996]
- DKL56_00775: branched-chain amino acid ABC transporter permease [K01997]
- DKL56_00780: branched-chain amino acid ABC transporter permease [K01998]
- DKL56_00770: branched-chain amino acid ABC transporter substrate-binding protein [K01999]
- DKL56_05645: phosphate ABC transporter ATP-binding protein [K02036; EC 7.3.2.1]
- pstB (DKL56_05650): phosphate ABC transporter ATP-binding protein [K02036; EC 7.3.2.1]
- pstC (DKL56_05660): phosphate ABC transporter permease subunit PstC [K02037]
- pstA (DKL56_05655): phosphate ABC transporter permease PtsA [K02038]
- DKL56_05665: phosphate ABC transporter substrate-binding protein [K02040]
- phnC (DKL56_07180): phosphonate ABC transporter ATP-binding protein [K02041; EC 7.3.2.2]
- phnE (DKL56_07170): phosphonate ABC transporter, permease protein PhnE [K02042]
- phnE (DKL56_07175): phosphonate ABC transporter, permease protein PhnE [K02042]
- DKL56_07185: phosphate/phosphite/phosphonate ABC transporter substrate-binding protein [K02044]
- DKL56_07190: phosphate/phosphite/phosphonate ABC transporter substrate-binding protein [K02044]
- DKL56_04310: methionine ABC transporter ATP-binding protein [K02071]
- DKL56_04305: methionine ABC transporter permease [K02072]
- DKL56_04315: ABC transporter substrate-binding protein [K02073]
- DKL56_00955: glycine/betaine ABC transporter permease [K05845]
- DKL56_02570: osmoprotectant ABC transporter substrate-binding protein [K05845]
- DKL56_02565: choline ABC transporter permease [K05846]
- DKL56_02575: ABC transporter permease [K05846]
- DKL56_00960: ABC transporter ATP-binding protein [K05847; EC 7.6.2.9]
- DKL56_02560: osmoprotectant [K05847; EC 7.6.2.9]
- DKL56_06705: BMP family ABC transporter substrate-binding protein [K07335]
- DKL56_06710: BMP family ABC transporter substrate-binding protein [K07335]
- DKL56_02055: glutamine ABC transporter substrate-binding protein [K10039]
- DKL56_05105: glutamine ABC transporter substrate-binding protein [K10039]
- DKL56_02060: amino acid ABC transporter permease [K10040]
- DKL56_02065: amino acid ABC transporter permease [K10040]
- DKL56_05095: glutamine ABC transporter permease [K10040]
- DKL56_05100: glutamine ABC transporter permease [K10040]
- DKL56_02050: amino acid ABC transporter ATP-binding protein [K10041; EC 7.4.2.1]
- DKL56_05110: amino acid ABC transporter ATP-binding protein [K10041; EC 7.4.2.1]
- DKL56_01125: sugar ABC transporter ATP-binding protein [K10112; EC 7.5.2.-]
- DKL56_02105: peptide ABC transporter ATP-binding protein [K10823]
- DKL56_06370: ABC transporter ATP-binding protein [K11050]
- DKL56_06365: multidrug ABC transporter permease [K11051]
- DKL56_02080: hypothetical protein [K15580]
- DKL56_02085: hypothetical protein [K15580]
- DKL56_02090: peptide ABC transporter permease [K15581]
- DKL56_02095: peptide ABC transporter permease [K15582]
- DKL56_02100: peptide ABC transporter ATP-binding protein [K15583]
- DKL56_00510: ABC transporter permease [K16785]
- DKL56_06000: cobalt ABC transporter ATP-binding protein [K16785]
- DKL56_06010: energy-coupling factor transporter ATPase [K16786; EC 7.-.-.-]
- DKL56_06005: energy-coupling factor transporter ATPase [K16787; EC 7.-.-.-]
- DKL56_00595: amino acid ABC transporter substrate-binding protein [K17073]
- DKL56_00590: ABC transporter [K17076]
- DKL56_06920: ABC transporter permease [K17077]
- DKL56_02155: multidrug ABC transporter permease [K18104; EC 7.6.2.2]
- DKL56_01190: hypothetical protein [K18231]
- DKL56_00945: ABC transporter ATP-binding protein [K18887]
- DKL56_00950: ABC transporter ATP-binding protein [K18888]
- DKL56_04585: ABC transporter ATP-binding protein [K18889]
- DKL56_04580: multidrug ABC transporter ATP-binding protein [K18890]
- DKL56_02710: lantibiotic ABC transporter ATP-binding protein [K20490]
- DKL56_02715: hypothetical protein [K20491]
- DKL56_02720: lantibiotic ABC transporter permease [K20492]
- glnQ (DKL56_06915): amino acid ABC transporter ATP-binding protein [K23060; EC 7.4.2.1]
- DKL56_06695: branched-chain amino acid ABC transporter permease [K23535]
- DKL56_06690: ABC transporter permease [K23536]
- DKL56_06700: heme ABC transporter ATP-binding protein [K23537]
